DTDP-L-rhamnose biosynthesis in Acetobacter tropicalis

Class: Carbohydrate biosynthesis. Proteins placed by automatic annotation (unreviewed entries).

Member: dTDP-4-dehydrorhamnose 3,5-epimerase (EC 5.1.3.13). Genes: AtDm6_3673 (A0A094ZDB2)
  dTDP-4-dehydro-6-deoxy-alpha-D-glucose = dTDP-4-dehydro-beta-L-rhamnose [RHEA:16969]
Member: dTDP-4-dehydrorhamnose reductase (EC 1.1.1.133). Genes: AtDm6_3672 (A0A094YF64)
  dTDP-beta-L-rhamnose + NADP(+) = dTDP-4-dehydro-beta-L-rhamnose + NADPH + H(+) [RHEA:21796]
